EMBL GEMs Caloramator mitchellensis VF08: Energy Metabolism
Organism: Caloramator mitchellensis VF08
6 reactions and 16 genes.
The model file names no subsystems; reactions are grouped by the subsystem or pathway that their identifiers have in BiGG, VMH, KEGG or MetaCyc, so a group may be only a fragment of its pathway.

1. Quinon:iron(III) oxidoreductase (FERIRDe)
   2 Fe3+ [extracellular space] + Ubiquinol [cytosol] → 2 Fe2+ [extracellular space] + 2 H+ [extracellular space] + Ubiquinone [cytosol]

2. NADH dehydrogenase (NADHDH)
   3 H+ [cytosol] + NADH [cytosol] + Ubiquinone [cytosol] → NAD+ [cytosol] + 2 H+ [extracellular space] + Ubiquinol [cytosol]
   Genes: WP_057975975.1 or WP_057975977.1 or WP_057975979.1 or WP_057975981.1 or WP_057975983.1 or WP_057976384.1 or WP_057976390.1 or WP_057977250.1 or WP_057977482.1

3. Ferredoxin NADH linked hydrogenase (HYDFDN)
   3 H+ + NADH + Ferredoxin (reduced form 4:2) → 2 H2 + NAD+ + Ferredoxin (oxidized form 4:2)  (cytosol)
   Genes: WP_057977004.1 and WP_057977006.1 and WP_057977012.1

4. Ferredoxin NADPH linked hydrogenase (HYDFDN2r)
   2 H2 + NADP+ + Ferredoxin (oxidized form 4:2) ⇌ 3 H+ + NADPH + Ferredoxin (reduced form 4:2)  (cytosol)
   Genes: WP_057977004.1 and WP_057977006.1 and WP_057977012.1

5. Rubredoxin oxidoreductase (RDXR)
   NADH + 2 Rubredoxin oxidized → H+ + NAD+ + 2 Rubredoxin reduced  (cytosol)
   Genes: (WP_057976046.1 and WP_057976096.1) or (WP_057976046.1 and WP_057977402.1)

6. Rubredoxin oxygen reductase (ROO)
   4 H+ + O2 + 4 Rubredoxin reduced → 2 H2O + 4 Rubredoxin oxidized  (cytosol)
   Genes: (WP_057976096.1 and WP_057977841.1) or (WP_057977402.1 and WP_057977841.1)

Genes: WP_057977004.1, WP_057977006.1, WP_057977012.1, WP_057975975.1, WP_057975977.1, WP_057975979.1, WP_057975981.1, WP_057975983.1, WP_057976384.1, WP_057976390.1, WP_057977250.1, WP_057977482.1, WP_057976046.1, WP_057976096.1, WP_057977402.1, WP_057977841.1